Vesicle trafficking > Golgi-ER retrograde trafficking > protein cargo receptor activities
Chenopodium quinoa, MapMan bin assignment (PLAZA 5.0)

Identifier: 22.2.2
Parent bin: Vesicle trafficking > Golgi-ER retrograde trafficking
Child terms with annotated genes: Vesicle trafficking > Golgi-ER retrograde trafficking > protein cargo receptor activities > cargo receptor (ERV-A) (6); Vesicle trafficking > Golgi-ER retrograde trafficking > protein cargo receptor activities > cargo receptor (ERV-B) (1); Vesicle trafficking > Golgi-ER retrograde trafficking > protein cargo receptor activities > cargo receptor (PDI-C) (2); Vesicle trafficking > Golgi-ER retrograde trafficking > protein cargo receptor activities > K/HDEL-signature cargo receptor (ERD2) (6); Vesicle trafficking > Golgi-ER retrograde trafficking > protein cargo receptor activities > membrane protein cargo receptor (RER1) (6)

Vesicle trafficking > Golgi-ER retrograde trafficking > protein cargo receptor activities > cargo receptor (ERV-A) (6):
LOC110709635, AUR62013111, LOC110706551, AUR62010116, AUR62015181, AUR62017636

Vesicle trafficking > Golgi-ER retrograde trafficking > protein cargo receptor activities > cargo receptor (ERV-B) (1):
AUR62015181

Vesicle trafficking > Golgi-ER retrograde trafficking > protein cargo receptor activities > cargo receptor (PDI-C) (2):
- AUR62020531
- LOC110716536 (protein disulfide-isomerase 5-3-like)

Vesicle trafficking > Golgi-ER retrograde trafficking > protein cargo receptor activities > K/HDEL-signature cargo receptor (ERD2) (6):
- LOC110687739 (ER lumen protein-retaining receptor)
- AUR62039483
- AUR62028168
- LOC110726754 (ER lumen protein-retaining receptor B-like)
- AUR62041815
- LOC110728141 (ER lumen protein-retaining receptor)

Vesicle trafficking > Golgi-ER retrograde trafficking > protein cargo receptor activities > membrane protein cargo receptor (RER1) (6):
- AUR62016756
- AUR62003928
- AUR62016757
- AUR62038243
- AUR62004077
- LOC110698447 (protein RER1B-like)
